Teichoic acid biosynthesis - Pirellulimonas nuda
KEGG pathway pnd00552
Organism: Pirellulimonas nuda (Prokaryotes > Bacteria > Planctomycetota > Pirellulimonas)
Projected from a reference pathway through KEGG orthologs, so not all of it need apply to this organism.
Class: Metabolism > Glycan biosynthesis and metabolism

## Reactions
di-trans,poly-cis-Undecaprenyl diphosphate => di-trans,poly-cis-Undecaprenyl phosphate. di-trans,poly-cis-Undecaprenyl diphosphate + H2O <=> di-trans,poly-cis-Undecaprenyl phosphate + Orthophosphate (R05627, EC 3.6.1.27). Catalysed by undecaprenyl-diphosphatase: uppP (Pla175_48320).
UDP-N-acetyl-D-glucosamine + di-trans,poly-cis-Undecaprenyl phosphate => N-Acetyl-alpha-D-glucosaminyl-diphospho-ditrans,octacis-undecaprenol. UDP-N-acetyl-D-glucosamine + di-trans,poly-cis-Undecaprenyl phosphate <=> N-Acetyl-alpha-D-glucosaminyl-diphospho-ditrans,octacis-undecaprenol + UMP (R12859, EC 2.7.8.33). Catalysed by UDP-GlcNAc:undecaprenyl-phosphate/decaprenyl-phosphate GlcNAc-1-phosphate transferase: Pla175_49320.
N-Acetyl-alpha-D-glucosaminyl-diphospho-ditrans,octacis-undecaprenol + UDP-N-acetyl-D-mannosamine => N-Acetyl-beta-D-mannosaminyl-(1->4)-N-acetyl-alpha-D-glucosaminyl-diphospho-ditrans,octacis-undecaprenol. UDP-N-acetyl-D-mannosamine + N-Acetyl-alpha-D-glucosaminyl-diphospho-ditrans,octacis-undecaprenol <=> N-Acetyl-beta-D-mannosaminyl-(1->4)-N-acetyl-alpha-D-glucosaminyl-diphospho-ditrans,octacis-undecaprenol + UDP (R06129, EC 2.4.1.187). Catalysed by N-acetylglucosaminyldiphosphoundecaprenol N-acetyl-beta-D-mannosaminyltransferase: tagA_3 (Pla175_34060).
